Thiamine diphosphate biosynthesis in Paenibacillus wynnii

Class: Cofactor biosynthesis. Proteins placed by automatic annotation (unreviewed entries).

Sub-pathway: 4-methyl-5-(2-phosphoethyl)-thiazole from 5-(2-hydroxyethyl)-4-methylthiazole
Step 1 of 1: hydroxyethylthiazole kinase (EC 2.7.1.50). Genes: thiM (PWYN_19385, A0A098M5L4)
  5-(2-hydroxyethyl)-4-methylthiazole + ATP = 4-methyl-5-(2-phosphooxyethyl)-thiazole + ADP + H(+) [RHEA:24212]

Not placed at a step:
Member: tRNA uracil 4-sulfurtransferase (EC 2.8.1.4). Genes: thiI (PWYN_26775, A0A098M6E0)
  [ThiI sulfur-carrier protein]-S-sulfanyl-L-cysteine + a uridine in tRNA + 2 reduced [2Fe-2S]-[ferredoxin] + ATP + H(+) = [ThiI sulfur-carrier protein]-L-cysteine + a 4-thiouridine in tRNA + 2 oxidized [2Fe-2S]-[ferredoxin] + AMP + diphosphate [RHEA:24176]
  [ThiS sulfur-carrier protein]-C-terminal Gly-Gly-AMP + S-sulfanyl-L-cysteinyl-[cysteine desulfurase] + AH2 = [ThiS sulfur-carrier protein]-C-terminal-Gly-aminoethanethioate + L-cysteinyl-[cysteine desulfurase] + A + AMP + 2 H(+) [RHEA:43340]
Member: phosphomethylpyrimidine synthase (EC 4.1.99.17). Genes: thiC (PWYN_08375, A0A098MCS1)
  5-amino-1-(5-phospho-beta-D-ribosyl)imidazole + S-adenosyl-L-methionine = 4-amino-2-methyl-5-(phosphooxymethyl)pyrimidine + CO + 5'-deoxyadenosine + formate + L-methionine + 3 H(+) [RHEA:24840]
Member: thiazole synthase (EC 2.8.1.10). Genes: thiG (PWYN_16215, A0A098M2W0)
  [ThiS sulfur-carrier protein]-C-terminal-Gly-aminoethanethioate + 2-iminoacetate + 1-deoxy-D-xylulose 5-phosphate = [ThiS sulfur-carrier protein]-C-terminal Gly-Gly + 2-[(2R,5Z)-2-carboxy-4-methylthiazol-5(2H)-ylidene]ethyl phosphate + 2 H2O + H(+) [RHEA:26297]
